476647 targets
Arabidopsis lyrata, PlantRegMap

Method: promoter scan with the factor's binding motif, no further support

Genes with the motif in their promoter (360):
312099, 312180, 312283, 312599, 312977, 314163, 314380, 314716, 315295, 317466, 318159, 321975, 323655, 323881, 324508, 325507, 330935, 332024, 332733, 333188, 334569, 335127, 335478, 335577, 339295,
342290, 343046, 343136, 343209, 344504, 345299, 346013, 346015, 347421, 347976, 348065, 349318, 355525, 356600, 358942, 359123, 359227, 470059, 471096, 471767, 472070, 472716, 472719, 472909, 472998,
473182, 473739, 473765, 473812, 473932, 474078, 474170, 474173, 474512, 474610, 474706, 474940, 475145, 475268, 475586, 475894, 476240, 476241, 476458, 476461, 476606, 476819, 477198, 477201, 477458,
477484, 477488, 477757, 478337, 478475, 478757, 479270, 479358, 479415, 479743, 479744, 480195, 480373, 480677, 480711, 481016, 481240, 481271, 481405, 481533, 481603, 481626, 482670, 482681, 483376,
483511, 483663, 483745, 483882, 484044, 484068, 484188, 484339, 484362, 484491, 484525, 484738, 485234, 485319, 485452, 485608, 485679, 485744, 485786, 485808, 486028, 486150, 486202, 486241, 486423,
487229, 487246, 487401, 487402, 487518, 487556, 487608, 487690, 487696, 487824, 487829, 488332, 488388, 488410, 488445, 488464, 488585, 489151, 489219, 489701, 489762, 489940, 489959, 490446, 490543,
490840, 491295, 491310, 491623, 491803, 491815, 491816, 492264, 492476, 492485, 492486, 492558, 492785, 492789, 493077, 493364, 493415, 493480, 493610, 493750, 494010, 494266, 494297, 494559, 494592,
494638, 494741, 494969, 495204, 495325, 495365, 495395, 495538, 495622, 495654, 495726, 495739, 496081, 496102, 496476, 496697, 496774, 496910, 497282, 497408, 497545, 887421, 887627, 887699, 887754,
887758, 888739, 889689, 891750, 891992, 893752, 894058, 894414, 894965, 895302, 895446, 895812, 896233, 896718, 897358, 897452, 897649, 897880, 898127, 898865, 899807, 903943, 904952, 905088, 905285,
905601, 905903, 906088, 907022, 907410, 907436, 908083, 908084, 908129, 908471, 909828, 910342, 910676, 910977, 912504, 912622, 914646, 914712, 914873, 915341, 915863, 916260, 917392, 917886, 918566,
919392, 919410, 920109, 920285, 921161, 921535, 921570, 922080, 922673, 922928, 922987, 922988, 922992, 923253, 923621, 923799, 923937, 924368, 924606, 924910, 925020, 925100, 925268, 925691, 925982,
926073, 926344, 927506, 928006, 928171, 928172, 928331, 928336, 929390, 929436, 929459, 929889, 930245, 930711, 931131, 931132, 931184, 931273, 931589, 931590, 932220, 932610, 932742, 932974, 932992,
933471, 933473, 934162, 934210, 934224, 934955, 935057, 935860, 936269, 936326, 936881, 937015, 937426, 937632, 938099, 938130, 938376, 939103, 939448, 939449, 940017, 940419, 940680, 941690, 942129,
942694, 943381, 943541, 943546, 943829, 943982, 944327, 944646, 944964, 944975, 945574, 946092, 947578, 948060, 948204, 948554, 948849, 949011, 949064, 949369, 949376, 949618, 949787, 949873, 950049,
950751, 950891, 951011, 951357, 951467, 952120, 952200, 952201, 952412, 952505
